Gut microbiome atlas model msp_0958: Selenocompound metabolism
Organism: unclassified Flavonifractor (metagenomic species pangenome msp_0958)
4 reactions.
The model file names no subsystems; reactions are grouped by the subsystem or pathway that their identifiers have in BiGG, VMH, KEGG or MetaCyc, so a group may be only a fragment of its pathway.

1. Selenomethionine methanethiol-lyase (deaminating) (rxn03263), EC 4.4.1.11
   H2O + Selenomethionine ⇌ NH3 + 2-Oxobutyrate + Methaneselenol  (cytosol)

2. O-Succinyl-L-homoserine succinate-lyase (adding cysteine) (rxn03383), EC 2.5.1.48
   Selenocysteine + O-Succinylhomoserine ⇌ Succinate + H+ + Selenocystathionine  (cytosol)

3. O-Phosphorylhomoserine succinate-lyase (adding cysteine) (rxn06820), EC 2.5.1.48
   Selenocysteine + O-Phosphorylhomoserine ⇌ Phosphate + H+ + Selenocystathionine  (cytosol)

4. Hydrogen selenide:NADP+ oxidoreductase (rxn11571), EC 1.8.1.-
   3 NADPH + 3 H+ + Selenite → 3 H2O + 3 NADP + Selenide  (cytosol)